Menaquinone biosynthesis in Clostridium muellerianum

Class: Quinol/quinone metabolism. Proteins placed by automatic annotation (unreviewed entries).

Sub-pathway: menaquinol from 1,4-dihydroxy-2-naphthoate
Step 1 of 2: 1,4-dihydroxy-2-naphthoate polyprenyltransferase (EC 2.5.1.74). Genes: menA (HBE96_11655, A0A7Y0EH67)
  an all-trans-polyprenyl diphosphate + 1,4-dihydroxy-2-naphthoate + H(+) = a 2-demethylmenaquinol + CO2 + diphosphate [RHEA:26478]
Step 2 of 2: demethylmenaquinone methyltransferase (EC 2.1.1.163). Genes: ubiE (HBE96_11670, A0A7Y0EH08)
  a 2-demethylmenaquinol + S-adenosyl-L-methionine = a menaquinol + S-adenosyl-L-homocysteine + H(+) [RHEA:42640]
